One subsystem of 2016505.3 (emmamglass/ProbioticsAndWomensHealth), a genome-scale metabolic model of Parenemella sanctibonifatiensis: 7 reactions and 17 genes.
The model file names no subsystems; reactions are grouped by the subsystem or pathway that their identifiers have in BiGG, VMH, KEGG or MetaCyc, so a group may be only a fragment of its pathway.
Gene identifiers with a prefix, such as mik:FOE78_01345, appear to be sequence matches in KEGG and can belong to other species.

reaction | equation | compartment | EC | gene rule | PMID
Hydrogen selenide:NADP+ oxidoreductase | Selenite + 3 NADPH + 4 H+ <-> Selenide + 3 H2O + 3 NADP | cytosol | 1.8.1.-, 1.8.1.9 | mik:FOE78_01345 or leif:HF024_08860 or nad:NCTC11293_04798 or git:C6V83_10585 or eol:Emtol_0224 or goc:CXX93_12790 | -
Selenide,Water Dikinase | H2O + ATP + Selenide <-> Selenophosphate + Phosphate + AMP + H+ | cytosol | 2.7.9.3 | sva:SVA_1071 | -
methaneselenol:NADP+ oxidoreductase | Methylselenic acid + 2 NADPH + 3 H+ <-> Methaneselenol + 2 H2O + 2 NADP | cytosol | 1.8.1.9 | mik:FOE78_01345 or leif:HF024_08860 or nad:NCTC11293_04798 or git:C6V83_10585 or eol:Emtol_0224 or goc:CXX93_12790 | -
ATP:selenate adenylyltransferase | Selenate + ATP <-> PPi + Adenylylselenate | cytosol | 2.7.7.4 | dvn:HQ394_03370 or bra:BRADO1063 or she:Shewmr4_3071 or nio:NITINOP_1277 or brk:CWS35_01960 | -
O-phosphorylhomoserine phosphate-lyase (adding selenocysteine) | O-Phosphorylhomoserine + Selenocysteine <-> Phosphate + Selenocystathionine | cytosol | 2.5.1.48 | eke:EK0264_12860 or ars:ADJ73_06385 | -
Selenocystathionine L-homocysteine-lyase (deaminating) | Selenocystathionine + H2O <-> NH3 + Pyruvate + Selenohomocysteine | cytosol | 4.4.1.8 | sge:DWG14_01148 | -
5-methyltetrahydropteroyltri-L-glutamate:L-selenohomocysteine Se-methyltransferase | 5-Methyltetrahydropteroyltri-L-glutamate + Selenohomocysteine <-> Tetrahydropteroyltri-L-glutamate + Selenomethionine | cytosol | 2.1.1.13, 2.1.1.14 | daa:AKL17_2636 or mph:MLP_26220 | -

Genes: mik:FOE78_01345, leif:HF024_08860, nad:NCTC11293_04798, git:C6V83_10585, eol:Emtol_0224, goc:CXX93_12790, dvn:HQ394_03370, bra:BRADO1063, she:Shewmr4_3071, nio:NITINOP_1277, brk:CWS35_01960, sva:SVA_1071, daa:AKL17_2636, mph:MLP_26220, sge:DWG14_01148, eke:EK0264_12860, ars:ADJ73_06385

Subsystem: Selenocompound metabolism